Guanine degradation in Vreelandella azerica

Class: Purine metabolism. Proteins placed by automatic annotation (unreviewed entries).

Sub-pathway: xanthine from guanine
Step 1 of 1: guanine deaminase (EC 3.5.4.3). Genes: guaD (HLB35_10160, A0A7Y3TYY6)
  guanine + H2O + H(+) = xanthine + NH4(+) [RHEA:14665]
